Path2Models BMID000000141690: genome-scale metabolic model of Photorhabdus luminescens subsp. laumondii (strain TT01)
Generated automatically from KEGG and MetaCyc with the SuBliMinaL Toolbox for the Path2Models project (PMID 24180668). The file also holds 1159 placeholder transport steps without genes, one for each metabolite, which are not listed.

The model has 1226 reactions, 2260 metabolites and 756 genes. Metabolites by compartment: intracellular 1114, extracellular 1113, biomass 33.
The model assigns no subsystems; reactions are grouped by the KEGG pathway of their KEGG reaction, so a group may be only a fragment of its pathway. Arrows are two-way because the pipeline did not curate directions.

Subsystems (reactions, genes):
- Purine metabolism: 93, 76
- Pyrimidine metabolism: 74, 55
- Arginine and proline metabolism: 55, 43
- Porphyrin and chlorophyll metabolism: 50, 39
- Glycolysis / Gluconeogenesis: 44, 43
- Fatty acid biosynthesis: 43, 22
- Amino sugar and nucleotide sugar metabolism: 41, 38
- Cysteine and methionine metabolism: 39, 27
- Pyruvate metabolism: 36, 49
- Glycine, serine and threonine metabolism: 34, 36
- Fatty acid degradation: 34, 15
- Phenylalanine, tyrosine and tryptophan biosynthesis: 31, 26
- Alanine, aspartate and glutamate metabolism: 30, 29
- Ubiquinone and other terpenoid-quinone biosynthesis: 28, 19
- Carbon fixation pathways in prokaryotes: 27, 46
- Folate biosynthesis: 27, 22
- Methane metabolism: 26, 32
- One carbon pool by folate: 26, 13
- Citrate cycle (TCA cycle): 25, 30
- Reactions with no subsystem: 25, 48
- Glyoxylate and dicarboxylate metabolism: 25, 23
- Fatty acid elongation: 25, 12
- Phenylalanine metabolism: 25, 24
- Aminoacyl-tRNA biosynthesis: 25, 29
- Valine, leucine and isoleucine biosynthesis: 24, 19
- Glycerophospholipid metabolism: 24, 21
- Pentose phosphate pathway: 23, 20
- Valine, leucine and isoleucine degradation: 23, 20
- Propanoate metabolism: 22, 24
- Lipopolysaccharide biosynthesis: 22, 19
- Carbon fixation in photosynthetic organisms: 20, 18
- Pantothenate and CoA biosynthesis: 20, 22
- Nicotinate and nicotinamide metabolism: 20, 18
- Butanoate metabolism: 18, 27
- Tyrosine metabolism: 17, 19
- Vitamin B6 metabolism: 17, 8
- Biotin metabolism: 17, 17
- Histidine metabolism: 16, 14
- Terpenoid backbone biosynthesis: 16, 13
- Starch and sucrose metabolism: 15, 14
- Galactose metabolism: 15, 13
- Glutathione metabolism: 15, 14
- Lysine biosynthesis: 15, 17
- Inositol phosphate metabolism: 14, 9
- Sulfur metabolism: 14, 14
- Peptidoglycan biosynthesis: 14, 10
- Fructose and mannose metabolism: 13, 13
- Selenocompound metabolism: 13, 13
- Biosynthesis of unsaturated fatty acids: 12, 17
- Aminobenzoate degradation: 12, 13
- Thiamine metabolism: 12, 12
- Carotenoid biosynthesis: 12, 3
- Pentose and glucuronate interconversions: 11, 10
- Riboflavin metabolism: 11, 9
- Nitrogen metabolism: 10, 13
- Glycerolipid metabolism: 10, 9
- beta-Alanine metabolism: 10, 9
- Tryptophan metabolism: 9, 7
- Benzoate degradation: 8, 12
- Dioxin degradation: 8, 7
- Lysine degradation: 7, 8
- D-Glutamine and D-glutamate metabolism: 7, 9
- Xylene degradation: 7, 7
- Chloroalkane and chloroalkene degradation: 7, 6
- Cyanoamino acid metabolism: 6, 8
- Taurine and hypotaurine metabolism: 6, 9
- Streptomycin biosynthesis: 6, 7
- alpha-Linolenic acid metabolism: 6, 4
- C5-Branched dibasic acid metabolism: 5, 11
- Limonene and pinene degradation: 5, 5
- Ascorbate and aldarate metabolism: 4, 5
- Geraniol degradation: 4, 5
- Bisphenol degradation: 4, 2
- Lipoic acid metabolism: 4, 2
- Biosynthesis of siderophore group nonribosomal peptides: 3, 3
- Glucosinolate biosynthesis: 3, 5
- Styrene degradation: 3, 4
- D-Alanine metabolism: 3, 5
- Butirosin and neomycin biosynthesis: 3, 2
- Biosynthesis of vancomycin group antibiotics: 3, 2
- Nitrotoluene degradation: 3, 1
- Caprolactam degradation: 3, 3
- Novobiocin biosynthesis: 2, 5
- Isoquinoline alkaloid biosynthesis: 2, 3
- Tropane, piperidine and pyridine alkaloid biosynthesis: 2, 3
- Chlorocyclohexane and chlorobenzene degradation: 2, 2
- Phosphonate and phosphinate metabolism: 2, 2
- Polyketide sugar unit biosynthesis: 2, 3
- Toluene degradation: 2, 3
- Naphthalene degradation: 2, 3
- Ethylbenzene degradation: 2, 5
- Biosynthesis of type II polyketide backbone: 2, 2
- Sphingolipid metabolism: 2, 1
- Glycosphingolipid biosynthesis - ganglio series: 2, 1
- Retinol metabolism: 2, 1
- Glycosaminoglycan degradation: 2, 1
- Atrazine degradation: 1, 3
- Phenylpropanoid biosynthesis: 1, 1
- Benzoxazinoid biosynthesis: 1, 1
- Tetracycline biosynthesis: 1, 5
- Aflatoxin biosynthesis: 1, 5
- Biosynthesis of type II polyketide products: 1, 1
- Arachidonic acid metabolism: 1, 1
- Zeatin biosynthesis: 1, 1
- Penicillin and cephalosporin biosynthesis: 1, 1
- Stilbenoid, diarylheptanoid and gingerol biosynthesis: 1, 2
- Biosynthesis of ansamycins: 1, 1
- Polycyclic aromatic hydrocarbon degradation: 1, 2

Biomass reaction BIOMASS_REACTION: glycine + L-tyrosine zwitterion + L-aspartate(1-) + L-lysinium(1+) + L-threonine zwitterion + L-isoleucine zwitterion + L-leucine zwitterion + L-valine zwitterion + L-argininium(1+) + L-asparagine zwitterion + glutamate(1-) + L-glutamine zwitterion + L-proline + L-histidine zwitterion + L-alanine zwitterion + L-serine + L-cysteine zwitterion + L-methionine zwitterion + L-phenylalanine + L-tryptophan zwitterion + AMP + GMP(3-) + CMP + UMP(2-) + dAMP + dGMP(2-) + dCMP(2-) + dTMP + glycogen + ATP => ADP + phosphate + biomass